A KEGG organism pathway
Organism: Macrococcus epidermidis (Prokaryotes > Bacteria > Bacilli > Macrococcus)
The steps and any description are KEGG's general ones. This genome's genes are matched to them by orthology.
Only part of this genome's gene assignments is listed here.

[Interactions and regulation (reference wiring, genes placed by orthology)]
  KFV12_11890 [luxS] is linked to R-THMF (relation type not given).

[Genes]
  secA (KFV12_03895): preprotein translocase subunit SecA [K03070; EC 7.4.2.8]
  secE (KFV12_12630): preprotein translocase subunit SecE [K03073]
  secG (KFV12_04040): preprotein translocase subunit SecG [K03075]
  secY (KFV12_01825): preprotein translocase subunit SecY [K03076]
  ffh (KFV12_05910): signal recognition particle protein [K03106; EC 3.6.5.4]
  ftsY (KFV12_05900): fused signal recognition particle receptor [K03110]
  yajC (KFV12_08735): preprotein translocase subunit YajC [K03210]
  yidC (KFV12_11210): YidC/Oxa1 family membrane protein insertase [K03217]
  yidC (KFV12_11630): YidC/Oxa1 family membrane protein insertase [K03217]
  hfq (KFV12_06365): host factor-I protein [K03666]
  KFV12_11890: S-ribosylhomocysteine lyase [K07173; EC 4.4.1.21]
  KFV12_02290: DMT family transporter [K09936]
  ribD (KFV12_09705): bifunctional diaminohydroxyphosphoribosylaminopyrimidine deaminase/5-amino-6-(5-phosphoribosylamino)uracil reductase RibD [K11752; EC 3.5.4.26, 1.1.1.193]
  secDF (KFV12_08730): SecD/SecF fusion protein [K12257]
  KFV12_02445: N-acyl homoserine lactonase family protein [K13075; EC 3.1.1.81]
  KFV12_04585: peptide ABC transporter substrate-binding protein [K15580]
  KFV12_09765: peptide ABC transporter substrate-binding protein [K15580]

The pathway described above: Quorum sensing - Macrococcus epidermidis
KEGG pathway mepi02024
Class: Cellular Processes > Cellular community - prokaryotes
